A KEGG organism pathway
Organism: Sporomusa termitida (Prokaryotes > Bacteria > other Bacillota > Sporomusa)
Genes are placed on KEGG's reference pathway by orthology. The organism may not use every step.

Reaction sequence 1 (genes listed for only part of it)
(1) D-Glucose 1-phosphate => UDP-glucose. UTP + D-Glucose 1-phosphate <=> Diphosphate + UDP-glucose (R00289, EC 2.7.7.9). Catalysed by UTP--glucose-1-phosphate uridylyltransferase: gtaB (SPTER_34530).
(2) UDP-glucose => Amylose. Reaction R00292. No gene is listed for this step.
(3) From the substrate of step 1: D-Glucose 1-phosphate => ADP-glucose. ATP + D-Glucose 1-phosphate <=> Diphosphate + ADP-glucose (R00948, EC 2.7.7.27). Catalysed by glucose-1-phosphate adenylyltransferase: glgC_1 (SPTER_31210), glgC_2 (SPTER_46910), glgC_3 (SPTER_46930), glgD (SPTER_46940).
(4) ADP-glucose => Amylose. ADP-glucose + Amylose <=> ADP + Amylose (R02421, EC 2.4.1.21). Catalysed by starch synthase: glgA_1 (SPTER_35720), glgA_2 (SPTER_46950).
(5) Amylose <=> Starch (R02110, EC 2.4.1.18). Catalysed by 1,4-alpha-glucan branching enzyme: glgB_2 (SPTER_46920).

Reaction sequence 2
(1) Starch => D-Glucose 1-phosphate. Starch + Orthophosphate <=> Amylose + D-Glucose 1-phosphate (R02111, EC 2.4.1.1). Catalysed by glycogen phosphorylase: glgP_1 (SPTER_35730), glgP_2 (SPTER_46960).
(2) D-Glucose 1-phosphate <=> D-Glucose 6-phosphate (R08639, EC 5.4.2.2). Catalysed by phosphomannomutase / phosphoglucomutase: algC_2 (SPTER_41770).

Further reactions
- D-Glucose => D-Glucose 6-phosphate. ATP + D-Glucose <=> ADP + D-Glucose 6-phosphate (R00299, EC 2.7.1.1). Catalysed by hexokinase: SPTER_29710.
- D-Glucose 6-phosphate <=> D-Fructose 6-phosphate (R00771, EC 5.3.1.9). Catalysed by glucose-6-phosphate isomerase: pgi (SPTER_34520).
- UDP-glucose + D-Glucose 6-phosphate => alpha,alpha'-Trehalose 6-phosphate. UDP-glucose + alpha-D-Glucose 6-phosphate <=> UDP + alpha,alpha'-Trehalose 6-phosphate (R02737, EC 2.4.1.15). Catalysed by trehalose 6-phosphate synthase/phosphatase: SPTER_09270.
- alpha,alpha'-Trehalose 6-phosphate => alpha,alpha-Trehalose. alpha,alpha'-Trehalose 6-phosphate + H2O <=> alpha,alpha-Trehalose + Orthophosphate (R02778, EC 3.1.3.12). Catalysed by trehalose 6-phosphate synthase/phosphatase: SPTER_09270.
- Starch <=> Dextrin + Maltose (R02112, EC 3.2.1.1). Catalysed by maltose alpha-D-glucosyltransferase / alpha-amylase: glgB_1 (SPTER_09260).
- Maltose <=> alpha,alpha-Trehalose (R01557, EC 5.4.99.16). Catalysed by maltose alpha-D-glucosyltransferase / alpha-amylase: glgB_1.
- Maltodextrin => Maltose. Maltodextrin + H2O <=> Maltose (R11262, EC 3.2.1.1). Catalysed by maltose alpha-D-glucosyltransferase / alpha-amylase: glgB_1.
- D-Fructose => D-Fructose 6-phosphate. ATP + D-Fructose <=> ADP + D-Fructose 6-phosphate (R00760, EC 2.7.1.1). Catalysed by hexokinase: SPTER_29710.

Name of this pathway: Starch and sucrose metabolism - Sporomusa termitida
KEGG pathway sted00500
Class: Metabolism > Carbohydrate metabolism

Modules complete in this genome
- Glycogen biosynthesis, glucose-1P => glycogen/starch (M00854)
